Organism: Oryza brachyantha
Source: MapMan bin assignment (PLAZA 5.0)

Methionyl-tRNA formyltransferase (1):
- LOC102719247 (methionyl-tRNA formyltransferase)

Factor (2):
LOC102722982 LOC102716599

Factor (2):
LOC102718902, LOC102721710

MapMan bin: Protein biosynthesis > organelle machinery > translation initiation
Identifier: 17.7.3
Parent bin: Protein biosynthesis > organelle machinery
Child terms with annotated genes: Protein biosynthesis > organelle machinery > translation initiation > methionyl-tRNA formyltransferase (1); Protein biosynthesis > organelle machinery > translation initiation > initiation factor (IF-2) (2); Protein biosynthesis > organelle machinery > translation initiation > initiation factor (IF-3) (2)
